Glycine biosynthesis in Litoreibacter arenae DSM 19593

Class: Amino-acid biosynthesis. Proteins placed by automatic annotation (unreviewed entries).

Sub-pathway: glycine from L-serine
Step 1 of 1: glycine hydroxymethyltransferase (EC 2.1.2.1). Genes: glyA (thalar_00466, S9RSI0)
  (6R)-5,10-methylene-5,6,7,8-tetrahydrofolate + glycine + H2O = (6S)-5,6,7,8-tetrahydrofolate + L-serine [RHEA:15481]
